Flp/Tad pili in Pleurocapsa PCC 7327

Genome GCF_000317025.1 (Cyanobacteriota); 1 of 12 orthologous groups present.

- TadD, Flp/Tad pilus assembly pilotin TadD, contains TPR repeats (COG5010): PLE7327_RS01410 (WP_015142072.1, 186 aa), PLE7327_RS11165 (WP_186005314.1, 195 aa)
Not found in this genome: CpaA (COG4960), CpaB (COG3745), CpaC (COG4964), CpaE (COG4963), CpaF (COG4962), Flp (COG3847), RcpB (COG6008), TadB (COG4965), TadC (COG2064), TadE (COG4961), TadF (COG6007)
